MapMan bin: "misc > gluco-, galacto- and mannosidases > endoglucanase;misc > gluco-, galacto- and mannosidases;cell wall > degradation > cellulases and beta-1,4-glucanases"
Species: Chlamydomonas reinhardtii
Database: MapMan bin assignment (MapMan 3, JGI v5.5)
Parent bin: "misc > gluco-, galacto- and mannosidases > endoglucanase;misc > gluco-, galacto- and mannosidases;cell wall > degradation

Genes assigned to this bin (2):
- CHLRE_17g730550v5 (uncharacterized protein)
- CHLRE_17g730600v5 (uncharacterized protein)
